Organism: Mycobacterium kumamotonense. Proteins placed by automatic annotation (unreviewed entries).

Sub-pathway: protein N(6)-(lipoyl)lysine from octanoyl-[acyl-carrier-protein]
Step 1 of 2: lipoyl(octanoyl) transferase (EC 2.3.1.181). Genes: lipB (ACT18_19970, A0A1B8SB83)
  octanoyl-[ACP] + L-lysyl-[protein] = N(6)-octanoyl-L-lysyl-[protein] + holo-[ACP] + H(+) [RHEA:17665]
Step 2 of 2: lipoyl synthase (EC 2.8.1.8). Genes: lipA (ACT18_19965, A0A1B8SB67)
  [[Fe-S] cluster scaffold protein carrying a second [4Fe-4S](2+) cluster] + N(6)-octanoyl-L-lysyl-[protein] + 2 oxidized [2Fe-2S]-[ferredoxin] + 2 S-adenosyl-L-methionine + 4 H(+) = [[Fe-S] cluster scaffold protein] + N(6)-[(R)-dihydrolipoyl]-L-lysyl-[protein] + 4 Fe(3+) + 2 hydrogen sulfide + 2 5'-deoxyadenosine + 2 L-methionine + 2 reduced [2Fe-2S]-[ferredoxin] [RHEA:16585]

Pathway: protein lipoylation via endogenous pathway (protein modification) in Mycobacterium kumamotonense.
